# Ribosome - Drosophila willistoni
KEGG pathway dwi03010
Organism: Drosophila willistoni (Eukaryotes > Animals > Insects > Diptera)
The steps and any description are KEGG's general ones. This genome's genes are matched to them by orthology.
Class: Genetic Information Processing > Translation

Genes
* 111519054: small subunit ribosomal RNA [K01979]
* 124460800: small subunit ribosomal RNA [K01979]
* 124460801: small subunit ribosomal RNA [K01979]
* 124461330: small subunit ribosomal RNA [K01979]
* 124461331: small subunit ribosomal RNA [K01979]
* 124461415: small subunit ribosomal RNA [K01979]
* 124461416: small subunit ribosomal RNA [K01979]
* 124461707: small subunit ribosomal RNA [K01979]
* 124461708: small subunit ribosomal RNA [K01979]
* 124461715: small subunit ribosomal RNA [K01979]
* 124461727: small subunit ribosomal RNA [K01979]
* 124461730: small subunit ribosomal RNA [K01979]
* 124461733: small subunit ribosomal RNA [K01979]
* 124461864: small subunit ribosomal RNA [K01979]
* 124461865: small subunit ribosomal RNA [K01979]
* 124461866: small subunit ribosomal RNA [K01979]
* 124461874: small subunit ribosomal RNA [K01979]
* 124462062: small subunit ribosomal RNA [K01979]
* 124462073: small subunit ribosomal RNA [K01979]
* 124462074: small subunit ribosomal RNA [K01979]
* 124462075: small subunit ribosomal RNA [K01979]
* 124462076: small subunit ribosomal RNA [K01979]
* 124462077: small subunit ribosomal RNA [K01979]
* 124460798: large subunit ribosomal RNA [K01982]
* 124460807: large subunit ribosomal RNA [K01982]
* 124461709: large subunit ribosomal RNA [K01982]
* 124461710: large subunit ribosomal RNA [K01982]
* 124461867: large subunit ribosomal RNA [K01982]
* 124461868: large subunit ribosomal RNA [K01982]
* 124462079: large subunit ribosomal RNA [K01982]
* 124462080: large subunit ribosomal RNA [K01982]
* 124462081: large subunit ribosomal RNA [K01982]
* 124460054: 5S ribosomal RNA [K01981]
* 124460055: 5S ribosomal RNA [K01981]
* 124460056: 5S ribosomal RNA [K01981]
* 124460057: 5S ribosomal RNA [K01981]
* 124460058: 5S ribosomal RNA [K01981]
* 124460059: 5S ribosomal RNA [K01981]
* 124460060: 5S ribosomal RNA [K01981]
* 124460061: 5S ribosomal RNA [K01981]
* 124460062: 5S ribosomal RNA [K01981]
* 124460063: 5S ribosomal RNA [K01981]
* 124460064: 5S ribosomal RNA [K01981]
* 124460065: 5S ribosomal RNA [K01981]
* 124460066: 5S ribosomal RNA [K01981]
* 124460067: 5S ribosomal RNA [K01981]
* 124460068: 5S ribosomal RNA [K01981]
* 124460069: 5S ribosomal RNA [K01981]
* 124460070: 5S ribosomal RNA [K01981]
* 124460071: 5S ribosomal RNA [K01981]
* 124460072: 5S ribosomal RNA [K01981]
* 124460075: 5S ribosomal RNA [K01981]
* 124460080: 5S ribosomal RNA [K01981]
* 124460081: 5S ribosomal RNA [K01981]
* 124460082: 5S ribosomal RNA [K01981]
* 124460083: 5S ribosomal RNA [K01981]
* 124460084: 5S ribosomal RNA [K01981]
* 124460085: 5S ribosomal RNA [K01981]
* 124460086: 5S ribosomal RNA [K01981]
* 124460087: 5S ribosomal RNA [K01981]
* 124460088: 5S ribosomal RNA [K01981]
* 124460089: 5S ribosomal RNA [K01981]
* 124460090: 5S ribosomal RNA [K01981]
* 124460091: 5S ribosomal RNA [K01981]
* 124460092: 5S ribosomal RNA [K01981]
* 124460093: 5S ribosomal RNA [K01981]
* 124460094: 5S ribosomal RNA [K01981]
* 124460095: 5S ribosomal RNA [K01981]
* 124460096: 5S ribosomal RNA [K01981]
* 124460097: 5S ribosomal RNA [K01981]
* 124460098: 5S ribosomal RNA [K01981]
* 124460099: 5S ribosomal RNA [K01981]
* 124460100: 5S ribosomal RNA [K01981]
* 124460101: 5S ribosomal RNA [K01981]
* 124460102: 5S ribosomal RNA [K01981]
* 124460103: 5S ribosomal RNA [K01981]
* 124460104: 5S ribosomal RNA [K01981]
* 124460105: 5S ribosomal RNA [K01981]
* 124460106: 5S ribosomal RNA [K01981]
* 124460107: 5S ribosomal RNA [K01981]
* 124460108: 5S ribosomal RNA [K01981]
* 124460109: 5S ribosomal RNA [K01981]
* 124460110: 5S ribosomal RNA [K01981]
* 124460111: 5S ribosomal RNA [K01981]
* 124460112: 5S ribosomal RNA [K01981]
* 124460113: 5S ribosomal RNA [K01981]
* 124460114: 5S ribosomal RNA [K01981]
* 124460115: 5S ribosomal RNA [K01981]
* 124460116: 5S ribosomal RNA [K01981]
* 124460117: 5S ribosomal RNA [K01981]
* 124460118: 5S ribosomal RNA [K01981]
* 124460119: 5S ribosomal RNA [K01981]
* 124460120: 5S ribosomal RNA [K01981]
* 124460121: 5S ribosomal RNA [K01981]
* 124460122: 5S ribosomal RNA [K01981]
* 6640185: 5S ribosomal RNA [K01981]
* 6640187: 5S ribosomal RNA [K01981]
* 6640189: 5S ribosomal RNA [K01981]
* 6640190: 5S ribosomal RNA [K01981]
* 6640643: 5S ribosomal RNA [K01981]
* 6640644: 5S ribosomal RNA [K01981]
* 6640650: 5S ribosomal RNA [K01981]
* 6653407: 5S ribosomal RNA [K01981]
* 6653408: 5S ribosomal RNA [K01981]
* 124460799: 5.8S ribosomal RNA [K01986]
* 124461326: 5.8S ribosomal RNA [K01986]
* 124461328: 5.8S ribosomal RNA [K01986]
* 124461329: 5.8S ribosomal RNA [K01986]
* 124461402: 5.8S ribosomal RNA [K01986]
* 124461409: 5.8S ribosomal RNA [K01986]
* 124461413: 5.8S ribosomal RNA [K01986]
* 124461414: 5.8S ribosomal RNA [K01986]
* 124461712: 5.8S ribosomal RNA [K01986]
* 124461713: 5.8S ribosomal RNA [K01986]
* 124461714: 5.8S ribosomal RNA [K01986]
* 124461721: 5.8S ribosomal RNA [K01986]
* 124461725: 5.8S ribosomal RNA [K01986]
* 124461732: 5.8S ribosomal RNA [K01986]
* 124461861: 5.8S ribosomal RNA [K01986]
* 124461863: 5.8S ribosomal RNA [K01986]
* 124461871: 5.8S ribosomal RNA [K01986]
* 124461872: 5.8S ribosomal RNA [K01986]
* 124461873: 5.8S ribosomal RNA [K01986]
* 124461875: 5.8S ribosomal RNA [K01986]
* 124462060: 5.8S ribosomal RNA [K01986]
* 124462078: 5.8S ribosomal RNA [K01986]
* 124462084: 5.8S ribosomal RNA [K01986]
* 124462085: 5.8S ribosomal RNA [K01986]
* 6637444: 5.8S ribosomal RNA [K01986]
* 6637479: 5.8S ribosomal RNA [K01986]
* 6637516: 5.8S ribosomal RNA [K01986]
* 6637522: 5.8S ribosomal RNA [K01986]
* 6637558: 5.8S ribosomal RNA [K01986]
* 6637635: 5.8S ribosomal RNA [K01986]
* 6637762: 5.8S ribosomal RNA [K01986]
* 6637798: 5.8S ribosomal RNA [K01986]
* 6644898: 5.8S ribosomal RNA [K01986]
* 6646645: 5.8S ribosomal RNA [K01986]
* 6646837: 5.8S ribosomal RNA [K01986]
* 6653514: 5.8S ribosomal RNA [K01986]
* 6653682: 5.8S ribosomal RNA [K01986]
* 6653725: 5.8S ribosomal RNA [K01986]
* sta (6652795): 40S ribosomal protein SA [K02998]
* RpS2 (6643683): 40S ribosomal protein S2 [K02981]
* RpS3 (6650196): 40S ribosomal protein S3 [K02985]
* RpS3A (6650062): 40S ribosomal protein S3a [K02984]
* RpS4 (6639162): 40S ribosomal protein S4 [K02987]
* 6641270: LOW QUALITY PROTEIN: 40S ribosomal protein S5a [K02989]
* 6653170: 40S ribosomal protein S5a [K02989]
* 6653222: 40S ribosomal protein S5a [K02989]
* RpS6 (6649307): 40S ribosomal protein S6 [K02991]
* RpS7 (6650433): 40S ribosomal protein S7 [K02993]
* RpS8 (6650341): 40S ribosomal protein S8 [K02995]
* RpS9 (6639019): 40S ribosomal protein S9 [K02997]
* 6648312: 40S ribosomal protein S10b [K02947]
* RpS11 (6643420): 40S ribosomal protein S11 [K02949]
* 6638647: 40S ribosomal protein S12 [K02951]
* 6639511: 40S ribosomal protein S12 [K02951]
* RpS13 (6650034): 40S ribosomal protein S13 [K02953]
* 6644820: 40S ribosomal protein S14a [K02955]
* RpS14b (6644821): 40S ribosomal protein S14a [K02955]
* 6652250: 40S ribosomal protein S14a [K02955]
* RpS15 (6640616): 40S ribosomal protein S15 [K02958]
* RpS15Aa (6653139): 40S ribosomal protein S15Aa [K02957]
* RpS16 (6646238): 40S ribosomal protein S16 [K02960]
* RpS17 (6639529): 40S ribosomal protein S17 [K02962]
* 124461636: 40S ribosomal protein S18-like [K02964]
* RpS18 (6640917): 40S ribosomal protein S18 [K02964]
* RpS19a (6648986): 40S ribosomal protein S19a [K02966]
* 6649396: 40S ribosomal protein S19a [K02966]
* RpS20 (6649589): 40S ribosomal protein S20 [K02969]
* RpS21 (6643769): 40S ribosomal protein S21 isoform X1 [K02971]
* RpS23 (6640159): 40S ribosomal protein S23 [K02973]
* 26530066: 40S ribosomal protein S24 [K02974]
* RpS24 (6639939): 40S ribosomal protein S24 [K02974]
* RpS25 (6650089): 40S ribosomal protein S25 [K02975]
* RpS26 (6642182): 40S ribosomal protein S26 [K02976]
* RpS27 (6650166): 40S ribosomal protein S27 [K02978]
* RpS27A (6653185): ubiquitin-40S ribosomal protein S27a [K02977]
* RpS28-like (6643794): 40S ribosomal protein S28 [K02979]
* RpS28b (6648590): 40S ribosomal protein S28 [K02979]
* RpS29 (6647400): 40S ribosomal protein S29 [K02980]
* RpS30 (6638664): uncharacterized protein LOC6638664 [K02983]
* Rack1 (6642769): guanine nucleotide-binding protein subunit beta-like protein [K14753]
* 6652068: guanine nucleotide-binding protein subunit beta-like protein [K14753]
* mRpS2 (6644089): 28S ribosomal protein S2, mitochondrial [K02967]
* mRpS5 (26529759): 28S ribosomal protein S5, mitochondrial [K02988]
* mRpS6 (6645400): probable 28S ribosomal protein S6, mitochondrial [K02990]
* mRpS7 (6653247): 28S ribosomal protein S7, mitochondrial [K02992]
* mRpS9 (6648033): 28S ribosomal protein S9, mitochondrial [K02996]
* mRpS10 (6651743): 28S ribosomal protein S10, mitochondrial [K02946]
* mRpS11 (6650963): 28S ribosomal protein S11, mitochondrial [K02948]
* 6652991: 40S ribosomal protein S12, mitochondrial [K02950]
* mRpS14 (6652839): 28S ribosomal protein S14, mitochondrial [K02954]
* bonsai (6645997): 28S ribosomal protein S15, mitochondrial [K02956]
* mRpS16 (6640622): probable 28S ribosomal protein S16, mitochondrial [K02959]
* mRpS17 (6652164): 28S ribosomal protein S17, mitochondrial [K02961]
* mRpS18A (6647624): 28S ribosomal protein S18a, mitochondrial [K02963]
* mRpS18C (6650895): 28S ribosomal protein S18c, mitochondrial [K02963]
* mRpS21 (6651339): 28S ribosomal protein S21, mitochondrial [K02970]
* mRpS18B (6646749): 28S ribosomal protein S18b, mitochondrial [K16174]
* mRpS22 (6648071): 28S ribosomal protein S22, mitochondrial [K17401]
* mRpS23 (6642810): probable 28S ribosomal protein S23, mitochondrial [K17402]
* mRpS24 (6650802): 28S ribosomal protein S24, mitochondrial [K17403]
* mRpS25 (6638013): probable 28S ribosomal protein S25, mitochondrial [K17404]
* mRpS26 (6645399): probable 28S ribosomal protein S26, mitochondrial [K17405]
* 6640793: uncharacterized protein LOC6640793 [K17406]
* mRpS28 (6641073): 28S ribosomal protein S28, mitochondrial [K17407]
* mRpS29 (6638462): 28S ribosomal protein S29, mitochondrial [K17408]
* mRpS30 (6641365): 28S ribosomal protein S30, mitochondrial [K17409]
* mRpS31 (6646505): 28S ribosomal protein S31, mitochondrial [K17410]
* mRpS33 (6651665): 28S ribosomal protein S33, mitochondrial [K17411]
* mRpS34 (6642952): uncharacterized protein LOC6642952 [K17412]
* mRpS35 (6639103): 28S ribosomal protein S35, mitochondrial [K17413]
* 111518343: uncharacterized protein LOC111518343 isoform X2 [K17414]
* 6640305: uncharacterized protein LOC6640305 [K27290]
* 6650640: protein PTCD3 homolog, mitochondrial [K17659]
* RpL3 (6650524): 60S ribosomal protein L3 isoform X1 [K02925]
* RpL4 (6650027): 60S ribosomal protein L4 [K02930]
* 6641684: uncharacterized protein LOC6641684 [K02932]
* RpL5 (6644033): 60S ribosomal protein L5 [K02932]
* RpL6 (6648139): 60S ribosomal protein L6 [K02934]
* RpL7-like (6646592): 60S ribosomal protein L7-2 [K02937]
* RpL7 (6648243): 60S ribosomal protein L7 [K02937]
* RpL7A (6641198): 60S ribosomal protein L7a [K02936]
* RpL8 (6645040): 60S ribosomal protein L8 [K02938]
* RpL9 (6641849): 60S ribosomal protein L9 [K02940]
* RpL10 (6647926): 60S ribosomal protein L10 [K02866]
* RpL10Ab (6645609): 60S ribosomal protein L10a-2 [K02865]
* RpL11 (6640941): 60S ribosomal protein L11 [K02868]
* RpL12 (6640545): 60S ribosomal protein L12 [K02870]
* RpL13 (6642705): 60S ribosomal protein L13 [K02873]
* RpL13A (6651103): 60S ribosomal protein L13a [K02872]
* RpL14 (6645340): 60S ribosomal protein L14 [K02875]
* RpL15 (6647927): 60S ribosomal protein L15 [K02877]
* RpL17 (6644616): 60S ribosomal protein L17 [K02880]
* RpL18 (6645193): 60S ribosomal protein L18 [K02883]
* RpL18A (6640579): 60S ribosomal protein L18a [K02882]
* RpL19 (26530085): 60S ribosomal protein L19 [K02885]
* RpL21 (6641702): 60S ribosomal protein L21 [K02889]
* RpL22 (6648994): 60S ribosomal protein L22 [K02891]
* RpL23 (6638198): 60S ribosomal protein L23 [K02894]
* RpL23A (6639340): 60S ribosomal protein L23a [K02893]
* RpL24 (6642825): 60S ribosomal protein L24 [K02896]
* RpL24-like (6646895): probable ribosome biogenesis protein RLP24 [K02896]
* RpL26 (6645813): 60S ribosomal protein L26 [K02898]
* RpL27 (6650249): 60S ribosomal protein L27 [K02901]
* RpL27A (6644200): 60S ribosomal protein L27a [K02900]
* RpL28 (6639090): 60S ribosomal protein L28 [K02903]
* RpL29 (6640123): 60S ribosomal protein L29 [K02905]
* RpL30 (6649133): 60S ribosomal protein L30 [K02908]
* RpL31 (6641005): 60S ribosomal protein L31 [K02910]
* RpL32 (6651136): 60S ribosomal protein L32 [K02912]
* RpL34b (6647261): 60S ribosomal protein L34 [K02915]
* RpL34a (6651190): 60S ribosomal protein L34 [K02915]
* RpL35 (6641142): 60S ribosomal protein L35 [K02918]
* RpL35A (6649566): 60S ribosomal protein L35a [K02917]
* 6645675: 60S ribosomal protein L36 [K02920]
* RpL36 (6648384): 60S ribosomal protein L36 [K02920]
* RpL37a (6644485): probable 60S ribosomal protein L37-A [K02922]
* RpL37A (6641764): 60S ribosomal protein L37a [K02921]
* RpL38 (6640151): 60S ribosomal protein L38 [K02923]
* 111518421: 60S ribosomal protein L39 [K02924]
* RpL39 (111519865): 60S ribosomal protein L39 [K02924]
* RpL40 (6644337): ubiquitin-60S ribosomal protein L40 [K02927]
* RpL36A (6642615): 60S ribosomal protein L44 [K02929]
* RpLP0 (6645830): 60S acidic ribosomal protein P0 [K02941]
* RpLP1 (6644047): 60S acidic ribosomal protein P1 [K02942]
* RpLP2 (6649241): 60S acidic ribosomal protein P2 [K02943]
* mRpL1 (6647355): 50S ribosomal protein L1 [K02863]
* mRpL2 (6645806): 39S ribosomal protein L2, mitochondrial [K02886]
* mRpL3 (6638018): 39S ribosomal protein L3, mitochondrial [K02906]
* mRpL4 (6644344): 39S ribosomal protein L4, mitochondrial [K02926]
* mRpL9 (6647479): 39S ribosomal protein L9, mitochondrial [K02939]
* mRpL10 (6641628): 39S ribosomal protein L10, mitochondrial [K02864]
* mRpL11 (6647028): 39S ribosomal protein L11, mitochondrial [K02867]
* mRpL12 (6639432): 50S ribosomal protein L7/L12 [K02935]
* mRpL14 (6648390): 39S ribosomal protein L14, mitochondrial [K02874]
* mRpL15 (6646377): 39S ribosomal protein L15, mitochondrial [K02876]
* mRpL16 (6644768): 39S ribosomal protein L16, mitochondrial [K02878]
* mRpL17 (6638661): 39S ribosomal protein L17, mitochondrial [K02879]
* mRpL18 (6640262): 39S ribosomal protein L18, mitochondrial [K02881]
* mRpL19 (6647981): 39S ribosomal protein L19, mitochondrial [K02884]
* mRpL20 (6639287): 50S ribosomal protein L20 [K02887]
* mRpL21 (6645566): 39S ribosomal protein L21, mitochondrial [K02888]
* mRpL22 (6653128): 39S ribosomal protein L22, mitochondrial [K02890]
* mRpL23 (6645075): 39S ribosomal protein L23, mitochondrial [K02892]
* mRpL24 (6643989): probable 39S ribosomal protein L24, mitochondrial [K02895]
* mRpL27 (6644202): 50S ribosomal protein L27 [K02899]
* mRpL28 (6644305): 39S ribosomal protein L28, mitochondrial [K02902]
* mRpL30 (6644593): 39S ribosomal protein L30, mitochondrial [K02907]
* mRpL32 (6651346): 39S ribosomal protein L32, mitochondrial [K02911]
* mRpL33 (6653718): 39S ribosomal protein L33, mitochondrial [K02913]
* mRpL34 (26529746): 39S ribosomal protein L34, mitochondrial isoform X1 [K02914]
* mRpL35 (6650819): 39S ribosomal protein L35, mitochondrial [K02916]
* mRpL36 (6643154): 39S ribosomal protein L36, mitochondrial [K02919]
* mRpL37 (26529786): 39S ribosomal protein L37, mitochondrial [K17418]
* 6651730: uncharacterized protein LOC6651730 [K17418]
* mRpL38 (6649347): 39S ribosomal protein L38, mitochondrial [K17419]
* mRpL39 (6651933): 39S ribosomal protein L39, mitochondrial [K17420]
* mRpL40 (6646887): 39S ribosomal protein L40, mitochondrial [K17421]
* mRpL41 (6639728): 39S ribosomal protein L41, mitochondrial [K17422]
* mRpL42 (6640493): 39S ribosomal protein L42, mitochondrial [K17423]
* mRpL43 (6652433): 39S ribosomal protein L43, mitochondrial [K17424]
* mRpL44 (6647078): 39S ribosomal protein L44, mitochondrial [K17425; EC 3.1.26.-]
* mRpL45 (6648106): probable 39S ribosomal protein L45, mitochondrial [K17426]
* mRpL46 (6643146): 39S ribosomal protein L46, mitochondrial [K17427]
* mRpL47 (6649999): 39S ribosomal protein L47, mitochondrial [K17428]
* mRpL48 (6642035): 39S ribosomal protein L48, mitochondrial [K17429]
* mRpL49 (6648580): probable 39S ribosomal protein L49, mitochondrial [K17430]
* mRpL50 (6645192): 39S ribosomal protein L50, mitochondrial [K17431]
* mRpL51 (6643849): 39S ribosomal protein L51, mitochondrial [K17432]
* mRpL52 (6639807): 39S ribosomal protein L52, mitochondrial [K17433]
* mRpL53 (6646119): uncharacterized protein LOC6646119 [K17434]
* mRpL54 (6652475): 39S ribosomal protein L54, mitochondrial [K17435]
* mRpL55 (6651412): 39S ribosomal protein L55, mitochondrial [K17436]
* 6644847: ribosomal protein 63, mitochondrial [K29076]
* 6642334: peptidyl-tRNA hydrolase ICT1, mitochondrial [K15033; EC 3.1.1.29]
* CRIF (6642979): growth arrest and DNA damage-inducible proteins-interacting protein 1 [K29077]
* a5 (26528796): putative odorant-binding protein A5 [K17439]
